Organism: Homo sapiens
Evidence: text mining, prediction, high-throughput screens or automatic expansion of pathway diagrams; not curated as such by hand

Text-mined or predicted regulation:
1. Transcription factors without a cited paper, each regulates transcription of [this gene product]: CEBPA, CTCF, EGR1, ETS1, FOS, FOXA1, GATA3, STAT1, TFAP2C [PAZAR, DoRothEA confidence D]

Target: NOL6
Identifier: Q9H6R4
Protein name: Nucleolar protein 6